# External stimuli response > drought > stomatal closure signalling > calcium sensor (CAS)

Organism: Avicennia marina
Source: MapMan bin assignment (PLAZA 5.0)

Genes assigned to this bin (1):
- MSTRG.9575

Identifier: 26.5.1.2
Parent bin: External stimuli response > drought > stomatal closure signalling
